Solute transport > primary active transport > P-type ATPase superfamily > P5 family > P5-type cation-transporting ATPase (MIA)
Musa acuminata, MapMan bin assignment (PLAZA 5.0)

Identifier: 24.1.2.5.1
Parent bin: Solute transport > primary active transport > P-type ATPase superfamily > P5 family

Genes assigned to this bin (1):
- Ma10_g12660
